Organism: Candidatus Vesicomyidisocius calyptogenae. Proteins placed by automatic annotation (unreviewed entries).

Member: 6-carboxytetrahydropterin synthase (EC 4.1.2.50). Genes: ptpS (COSY_0285, A5CXA0)
  7,8-dihydroneopterin 3'-triphosphate + H2O = 6-carboxy-5,6,7,8-tetrahydropterin + triphosphate + acetaldehyde + 2 H(+) [RHEA:27966]
Member: 7-carboxy-7-deazaguanine synthase (EC 4.3.99.3). Genes: queE (COSY_0397, A5CX03)
  6-carboxy-5,6,7,8-tetrahydropterin + H(+) = 7-carboxy-7-carbaguanine + NH4(+) [RHEA:27974]

Pathway: 7-cyano-7-deazaguanine biosynthesis (purine metabolism) in Candidatus Vesicomyidisocius calyptogenae.
